Organism: Microbispora cellulosiformans. Proteins placed by automatic annotation (unreviewed entries).

Member: phosphoenolpyruvate carboxykinase (GTP) (EC 4.1.1.32). Genes: pckG (F5972_28535, A0A5J5JV80)
  oxaloacetate + GTP = phosphoenolpyruvate + GDP + CO2 [RHEA:10388]
Member: fructose-bisphosphatase (EC 3.1.3.11). Genes: glpX (F5972_28730, A0A5J5JX92)
  beta-D-fructose 1,6-bisphosphate + H2O = beta-D-fructose 6-phosphate + phosphate [RHEA:11064]
Member: fructose-bisphosphatase (EC 3.1.3.11); fructose-bisphosphate aldolase (EC 4.1.2.13). Genes: fbp (F5972_24430, A0A5J5JZE9)
  beta-D-fructose 1,6-bisphosphate + H2O = beta-D-fructose 6-phosphate + phosphate [RHEA:11064]
  beta-D-fructose 1,6-bisphosphate = D-glyceraldehyde 3-phosphate + dihydroxyacetone phosphate [RHEA:14729]
Member: triose-phosphate isomerase (EC 5.3.1.1). Genes: tpiA (F5972_17340, A0A5J5JZM9)
  D-glyceraldehyde 3-phosphate = dihydroxyacetone phosphate [RHEA:18585]

Pathway: gluconeogenesis (carbohydrate biosynthesis) in Microbispora cellulosiformans.
